One subsystem of AGORA2 Alistipes shahii ERR2221307, a genome-scale metabolic model of Alistipes shahii ERR2221307, version 2.01: 7 reactions and 10 genes.

- cellobiose + H2O => 2 D-glucose in the cytosol. 1,4-beta-D-Glucan glucohydrolase (EC 3.2.1.21), encoded by ERR2221307.contigs.RAST.CDS.1609 or ERR2221307.contigs.RAST.CDS.789 or ERR2221307.contigs.RAST.CDS.2266 or ERR2221307.contigs.RAST.CDS.2705 or ERR2221307.contigs.RAST.CDS.770.
- H2O + alpha-Methyl-D-glucoside <=> D-glucose + methanol in the cytosol. beta-glucosidase (methyl-alpha-D-glucoside) (EC 3.2.1.21), encoded by ERR2221307.contigs.RAST.CDS.789 or ERR2221307.contigs.RAST.CDS.1609 or ERR2221307.contigs.RAST.CDS.2266 or ERR2221307.contigs.RAST.CDS.770 or ERR2221307.contigs.RAST.CDS.2705.
- H2O + beta-Methylglucoside <=> D-glucose + methanol in the cytosol. beta-glucosidase (EC 3.2.1.21), encoded by ERR2221307.contigs.RAST.CDS.2705 or ERR2221307.contigs.RAST.CDS.770 or ERR2221307.contigs.RAST.CDS.789 or ERR2221307.contigs.RAST.CDS.1609 or ERR2221307.contigs.RAST.CDS.2266.
- Maltose + phosphate <=> beta D-Glucose 1-phosphate + D-glucose in the cytosol. Maltose phosphorylase (EC 2.4.1.8), encoded by ERR2221307.contigs.RAST.CDS.2230 and ERR2221307.contigs.RAST.CDS.2230.
- phosphate + Trehalose <=> beta D-Glucose 1-phosphate + D-glucose in the cytosol. alpha,alpha-Trehalose:orthophosphate beta-D-glucosyltransferase (EC 2.4.1.64), encoded by ERR2221307.contigs.RAST.CDS.2230 and ERR2221307.contigs.RAST.CDS.2230.
- Glycogen + phosphate => D-Glucose 1-phosphate in the cytosol. glycogen phosphorylase, encoded by ERR2221307.contigs.RAST.CDS.2497.
- H2O + Maltose => 2 D-glucose in the cytosol. Alpha-Glucosidase (EC 3.2.1.20), encoded by (ERR2221307.contigs.RAST.CDS.65 or ERR2221307.contigs.RAST.CDS.2768) or ERR2221307.contigs.RAST.CDS.310.

Genes: ERR2221307.contigs.RAST.CDS.1609, ERR2221307.contigs.RAST.CDS.789, ERR2221307.contigs.RAST.CDS.2266, ERR2221307.contigs.RAST.CDS.2705, ERR2221307.contigs.RAST.CDS.770, ERR2221307.contigs.RAST.CDS.2497, ERR2221307.contigs.RAST.CDS.65, ERR2221307.contigs.RAST.CDS.2768, ERR2221307.contigs.RAST.CDS.310, ERR2221307.contigs.RAST.CDS.2230

Subsystem: Starch and sucrose metabolism